Ubiquinone and other terpenoid-quinone biosynthesis - Streptomyces griseorubiginosus
KEGG pathway sge00130
Organism: Streptomyces griseorubiginosus (Prokaryotes > Bacteria > Actinomycetota > Streptomyces)
The steps and any description are KEGG's general ones. This genome's genes are matched to them by orthology.
Class: Metabolism > Metabolism of cofactors and vitamins

[Menaquinone biosynthesis, futalosine pathway (module M00930, complete in this genome)]
Step 1: Chorismate => 3-[(1-Carboxyvinyl)oxy]benzoate. Chorismate <=> 3-[(1-Carboxyvinyl)oxy]benzoate + H2O (R10666, EC 4.2.1.151). Catalysed by chorismate dehydratase: mqnA (DWG14_03580).
Step 2: 3-[(1-Carboxyvinyl)oxy]benzoate => 6-Amino-6-deoxyfutalosine. S-Adenosyl-L-methionine + 3-[(1-Carboxyvinyl)oxy]benzoate + H2O <=> 6-Amino-6-deoxyfutalosine + L-Methionine + HCO3- (R10667, EC 2.5.1.120). Catalysed by aminodeoxyfutalosine synthase: mqnE (DWG14_03600).
Step 3: 6-Amino-6-deoxyfutalosine => Futalosine. 6-Amino-6-deoxyfutalosine + H2O <=> Futalosine + Ammonia (R10695, EC 3.5.4.40). Catalysed by aminodeoxyfutalosine deaminase: add2 (DWG14_02405).
Step 4: Futalosine => Dehypoxanthine futalosine. Futalosine + H2O <=> Dehypoxanthine futalosine + Hypoxanthine (R08587, EC 3.2.2.26). Catalysed by futalosine hydrolase: mqnB (DWG14_04696).
Step 5: Dehypoxanthine futalosine => Cyclic dehypoxanthine futalosine. Dehypoxanthine futalosine + S-Adenosyl-L-methionine <=> Cyclic dehypoxanthine futalosine + 5'-Deoxyadenosine + L-Methionine (R08588, EC 1.21.98.1). Catalysed by cyclic dehypoxanthinyl futalosine synthase: mqnC (DWG14_03577).
Step 6: Cyclic dehypoxanthine futalosine => 1,4-Dihydroxy-6-naphthoate. Cyclic dehypoxanthine futalosine <=> 1,4-Dihydroxy-6-naphthoate + Glycerone (R08589, EC 4.1.99.29). Catalysed by 5,8-dihydroxy-2-naphthoate synthase: mqnD (DWG14_04695).

[Further reactions]
  (1R,6R)-6-Hydroxy-2-succinylcyclohexa-2,4-diene-1-carboxylate => 2-Succinylbenzoate. 2-Succinylbenzoate + H2O <=> (1R,6R)-6-Hydroxy-2-succinylcyclohexa-2,4-diene-1-carboxylate (R04031, EC 4.2.1.113). Catalysed by o-succinylbenzoate synthase: menC (DWG14_05177).
  1,4-Dihydroxy-2-naphthoyl-CoA => 1,4-Dihydroxy-2-naphthoate. 1,4-Dihydroxy-2-naphthoyl-CoA + H2O <=> 1,4-Dihydroxy-2-naphthoate + CoA (R07262, EC 3.1.2.28). Catalysed by 1,4-dihydroxy-2-naphthoyl-CoA hydrolase: DWG14_08305.
  4-Hydroxybenzoate + all-trans-Polyprenyl diphosphate => 4-Hydroxy-3-polyprenylbenzoate. all-trans-Polyprenyl diphosphate + 4-Hydroxybenzoate <=> 4-Hydroxy-3-polyprenylbenzoate + Diphosphate (R05000, EC 2.5.1.39). Catalysed by 4-hydroxybenzoate polyprenyltransferase: plqA (DWG14_03605).
  2-Methoxy-6-all-trans-polyprenyl-1,4-benzoquinol => 5-Methoxy-2-methyl-3-(all-trans-polyprenyl)benzene-1,4-diol. S-Adenosyl-L-methionine + 2-Methoxy-6-all-trans-polyprenyl-1,4-benzoquinol <=> S-Adenosyl-L-homocysteine + 5-Methoxy-2-methyl-3-(all-trans-polyprenyl)benzene-1,4-diol (R09737, EC 2.1.1.201). Catalysed by demethylmenaquinone methyltransferase / 2-methoxy-6-polyprenyl-1,4-benzoquinol methylase: menG_1 (DWG14_03571).
  Demethylmenaquinol => Menaquinol. Demethylmenaquinol + S-Adenosyl-L-methionine <=> Menaquinol + S-Adenosyl-L-homocysteine (R09736, EC 2.1.1.163). Catalysed by demethylmenaquinone methyltransferase / 2-methoxy-6-polyprenyl-1,4-benzoquinol methylase: menG_1.
  4-Hydroxy-3-polyprenylbenzoate => 2-Polyprenylphenol. 2-Polyprenylphenol + CO2 <=> 4-Hydroxy-3-polyprenylbenzoate (R04985, EC 4.1.1.98). Catalysed by 4-hydroxy-3-polyprenylbenzoate decarboxylase: ubiD (DWG14_03607); flavin prenyltransferase: ubiX (DWG14_03602).
  Phylloquinone => Phylloquinol. Phylloquinone + NADH + H+ <=> Phylloquinol + NAD+ (R03816, EC 1.6.5.2). Catalysed by NAD(P)H dehydrogenase (quinone): qorB_1 (DWG14_03520).
  Menaquinone => Menaquinol. Menaquinone + H+ + NADH <=> Menaquinol + NAD+ (R02964, EC 1.6.5.2). Catalysed by NAD(P)H dehydrogenase (quinone): qorB_1.
  3-(4-Hydroxyphenyl)pyruvate => Homogentisate. 3-(4-Hydroxyphenyl)pyruvate + Oxygen <=> Homogentisate + CO2 (R02521, EC 1.13.11.27). Catalysed by 4-hydroxyphenylpyruvate dioxygenase: hpd (DWG14_05184).
  2-Polyprenyl-6-methoxy-1,4-benzoquinone + S-Adenosyl-L-methionine <=> 2-Polyprenyl-3-methyl-6-methoxy-1,4-benzoquinone + S-Adenosyl-L-homocysteine (R08774). Catalysed by demethylmenaquinone methyltransferase / 2-methoxy-6-polyprenyl-1,4-benzoquinol methylase: menG_1.

[Modules complete in this genome]
  Menaquinone biosynthesis, futalosine pathway (M00930)
